Nucleotide metabolism > pyrimidines > phosphotransfers > uridylate kinase
Oryza alta, MapMan bin assignment (PLAZA 5.0)

Identifier: 6.2.3.1
Parent bin: Nucleotide metabolism > pyrimidines > phosphotransfers

Genes assigned to this bin (8):
GWHGAZTO072703, GWHGAZTO021082, GWHGAZTO036611, GWHGAZTO021077, GWHGAZTO077628, GWHGAZTO027763, GWHGAZTO045113, GWHGAZTO085512
